L-serine biosynthesis in Micromonospora chokoriensis

Class: Amino-acid biosynthesis. Proteins placed by automatic annotation (unreviewed entries).

Sub-pathway: L-serine from 3-phospho-D-glycerate
Step 1 of 3: phosphoglycerate dehydrogenase (EC 1.1.1.95); 2-oxoglutarate reductase (EC 1.1.1.399). Genes: GA0070612_6236 (A0A1C4ZD16)
  (2R)-3-phosphoglycerate + NAD(+) = 3-phosphooxypyruvate + NADH + H(+) [RHEA:12641]
  (R)-2-hydroxyglutarate + NAD(+) = 2-oxoglutarate + NADH + H(+) [RHEA:49612]
Step 2 of 3: phosphoserine transaminase (EC 2.6.1.52). Genes: GA0070612_0773 (A0A1C4UV08)
  O-phospho-L-serine + 2-oxoglutarate = 3-phosphooxypyruvate + L-glutamate [RHEA:14329]
  4-(phosphooxy)-L-threonine + 2-oxoglutarate = (R)-3-hydroxy-2-oxo-4-phosphooxybutanoate + L-glutamate [RHEA:16573]
